# Inositol phosphate metabolism - Cornus florida (flowering dogwood)
KEGG pathway cflo00562
Organism: Cornus florida (flowering dogwood) (Eukaryotes > Plants > Eudicots > Dogwood family)
Projected from a reference pathway through KEGG orthologs, so not all of it need apply to this organism.
Only part of this genome's gene assignments is listed here.
Class: Metabolism > Carbohydrate metabolism

## Inositol phosphate metabolism, PI=> PIP2 => Ins(1,4,5)P3 => Ins(1,3,4,5)P4 (module M00130, partly present)
1. 1-Phosphatidyl-D-myo-inositol => 1-Phosphatidyl-1D-myo-inositol 4-phosphate. ATP + 1-Phosphatidyl-D-myo-inositol <=> ADP + 1-Phosphatidyl-1D-myo-inositol 4-phosphate (R03361, EC 2.7.1.67). Catalysed by phosphatidylinositol 4-kinase A: 132294010; phosphatidylinositol 4-kinase B: 132285779.
2. 1-Phosphatidyl-1D-myo-inositol 4-phosphate => 1-Phosphatidyl-D-myo-inositol 4,5-bisphosphate. ATP + 1-Phosphatidyl-1D-myo-inositol 4-phosphate <=> ADP + 1-Phosphatidyl-D-myo-inositol 4,5-bisphosphate (R03469, EC 2.7.1.68). Catalysed by 1-phosphatidylinositol-4-phosphate 5-kinase: 132273773.
3. 1-Phosphatidyl-D-myo-inositol 4,5-bisphosphate => D-myo-Inositol 1,4,5-trisphosphate. 1-Phosphatidyl-D-myo-inositol 4,5-bisphosphate + H2O <=> D-myo-Inositol 1,4,5-trisphosphate + 1,2-Diacyl-sn-glycerol (R03435, EC 3.1.4.11). Catalysed by phosphatidylinositol phospholipase C, delta: 132307196.
4. D-myo-Inositol 1,4,5-trisphosphate => 1D-myo-Inositol 1,3,4,5-tetrakisphosphate. Reaction R03433.

## Further reactions
  1D-myo-Inositol 1,3,4-trisphosphate => D-myo-Inositol 3,4-bisphosphate. 1D-myo-Inositol 1,3,4-trisphosphate + H2O <=> D-myo-Inositol 3,4-bisphosphate + Orthophosphate (R03427, EC 3.1.3.57). Catalysed by 3'(2'), 5'-bisphosphate nucleotidase / inositol polyphosphate 1-phosphatase: 132300432.
  1D-myo-Inositol 3-phosphate => myo-Inositol. 1D-myo-Inositol 3-phosphate + H2O <=> myo-Inositol + Orthophosphate (R01187, EC 3.1.3.25). Catalysed by myo-inositol-1(or 4)-monophosphatase: 132268377.
  1D-myo-Inositol 1,3,4,6-tetrakisphosphate => 1D-myo-Inositol 1,3,4,5,6-pentakisphosphate. ATP + 1D-myo-Inositol 1,3,4,6-tetrakisphosphate <=> ADP + 1D-myo-Inositol 1,3,4,5,6-pentakisphosphate (R03478, EC 2.7.1.140). Catalysed by inositol-polyphosphate multikinase: 132284604.
  1-Phosphatidyl-D-myo-inositol => Inositol 1-phosphate. 1-Phosphatidyl-D-myo-inositol + H2O <=> Inositol 1-phosphate + 1,2-Diacyl-sn-glycerol (R03332, EC 3.1.4.11). Catalysed by phosphatidylinositol phospholipase C, delta: 132307196.
  Inositol 1-phosphate => myo-Inositol. Inositol 1-phosphate + H2O <=> myo-Inositol + Orthophosphate (R01185, EC 3.1.3.25). Catalysed by myo-inositol-1(or 4)-monophosphatase: 132268377.
  3-Oxopropanoate => Acetyl-CoA. 3-Oxopropanoate + CoA + NAD+ <=> Acetyl-CoA + CO2 + NADH + H+ (R00705, EC 1.2.1.18, 1.2.1.27). Catalysed by malonate-semialdehyde dehydrogenase (acetylating) / methylmalonate-semialdehyde dehydrogenase: 132294216.
  3-Oxopropanoate => Acetyl-CoA. 3-Oxopropanoate + CoA + NADP+ <=> Acetyl-CoA + CO2 + NADPH + H+ (R00706, EC 1.2.1.18). Catalysed by malonate-semialdehyde dehydrogenase (acetylating) / methylmalonate-semialdehyde dehydrogenase: 132294216.
  myo-Inositol => 1-Phosphatidyl-D-myo-inositol. CDP-diacylglycerol + myo-Inositol <=> CMP + 1-Phosphatidyl-D-myo-inositol (R01802, EC 2.7.8.11). Catalysed by CDP-diacylglycerol--inositol 3-phosphatidyltransferase: 132274541.
  1-Phosphatidyl-D-myo-inositol => 1-Phosphatidyl-1D-myo-inositol 3-phosphate. ATP + 1-Phosphatidyl-D-myo-inositol <=> ADP + 1-Phosphatidyl-1D-myo-inositol 3-phosphate (R03362, EC 2.7.1.137). Catalysed by phosphatidylinositol 3-kinase: 132303070.
  1D-myo-Inositol 1,4-bisphosphate => myo-Inositol 4-phosphate. 1D-myo-Inositol 1,4-bisphosphate + H2O <=> myo-Inositol 4-phosphate + Orthophosphate (R03393, EC 3.1.3.57). Catalysed by 3'(2'), 5'-bisphosphate nucleotidase / inositol polyphosphate 1-phosphatase: 132300432.
  myo-Inositol 4-phosphate => myo-Inositol. myo-Inositol 4-phosphate + H2O <=> myo-Inositol + Orthophosphate (R01186, EC 3.1.3.25). Catalysed by myo-inositol-1(or 4)-monophosphatase: 132268377.
  D-myo-Inositol 1,4,5-trisphosphate => 1D-myo-Inositol 1,4,5,6-tetrakisphosphate. ATP + D-myo-Inositol 1,4,5-trisphosphate <=> ADP + 1D-myo-Inositol 1,4,5,6-tetrakisphosphate (R05800, EC 2.7.1.151). Catalysed by inositol-polyphosphate multikinase: 132284604.
  1D-myo-Inositol 1,4,5,6-tetrakisphosphate => 1D-myo-Inositol 1,3,4,5,6-pentakisphosphate. ATP + 1D-myo-Inositol 1,4,5,6-tetrakisphosphate <=> ADP + 1D-myo-Inositol 1,3,4,5,6-pentakisphosphate (R05801, EC 2.7.1.151). Catalysed by inositol-polyphosphate multikinase: 132284604.
  Phytic acid => 1-Diphosinositol pentakisphosphate. ATP + Phytic acid <=> ADP + 1-Diphosinositol pentakisphosphate (R05799, EC 2.7.4.24). Catalysed by inositol-hexakisphosphate/diphosphoinositol-pentakisphosphate 1-kinase: 132315872.
  5-PP-InsP5 => 1D-myo-Inositol 1,5-bis(diphosphate) 2,3,4,6-tetrakisphosphate. ATP + 5-PP-InsP5 <=> ADP + 1D-myo-Inositol 1,5-bis(diphosphate) 2,3,4,6-tetrakisphosphate (R08964, EC 2.7.4.24). Catalysed by inositol-hexakisphosphate/diphosphoinositol-pentakisphosphate 1-kinase: 132315872.
